TCA cycle in Brachyspira intermedia PWSA

Genome GCF_000223215.1 (Spirochaetota); 9 of 16 orthologous groups present.

- GltA, Citrate synthase (COG0372; EC 2.3.3.16): BINT_RS06225 (WP_014487705.1, 447 aa)
- AcnA, Aconitase A (COG1048; EC 4.2.1.3): BINT_RS06235 (WP_014487707.1, 751 aa)
- Icd, Isocitrate dehydrogenase (COG0538; EC 1.1.1.42): BINT_RS06230 (WP_014487706.1, 419 aa)
- LeuB, Isocitrate dehydrogenase (COG0473; EC 1.1.1.42): BINT_RS10230 (WP_014488506.1, 362 aa)
- SdhA, Succinate dehydrogenase, flavoprotein subunit (COG1053; EC 1.3.5.1): BINT_RS09890 (WP_014488436.1, 545 aa)
- TtdA, Fumarate hydratase class I, N-terminal domain (COG1951; EC 4.2.1.2): BINT_RS01935 (WP_014486880.1, 280 aa)
- FumA, Fumarate hydratase class I, C-terminal domain (COG1838; EC 4.2.1.2): BINT_RS01940 (WP_014486881.1, 176 aa)
- Mdh, Malate dehydrogenase (COG0039; EC 1.1.1.37): BINT_RS00165 (WP_014486523.1, 318 aa)
- AllD, Malate dehydrogenase (COG2055; EC 1.1.1.37): BINT_RS00870 (WP_014486666.1, 334 aa)
Not found in this genome: AcnB (COG1049), IcdM (COG2838), SucA (COG0567), SucD (COG0074), SucC (COG0045), SdhB/FrdB (COG0479), FumC (COG0114)
